Organism: Ophiocordyceps australis. Proteins placed by automatic annotation (unreviewed entries).

Member: UDP-N-acetylglucosamine--dolichyl-phosphate N-acetylglucosaminephosphotransferase (EC 2.7.8.15). Genes: CDD81_5943 (A0A2C5YIT7), CDD82_6656 (A0A2C5ZME3)
  a di-trans,poly-cis-dolichyl phosphate + UDP-N-acetyl-alpha-D-glucosamine = an N-acetyl-alpha-D-glucosaminyl-diphospho-di-trans,poly-cis-dolichol + UMP [RHEA:13289]
Member: dolichyldiphosphatase (EC 3.6.1.43). Genes: CDD81_5816 (A0A2C5Y406), CDD82_6325 (A0A2C5YQM3)
  a di-trans,poly-cis-dolichyl diphosphate + H2O = a di-trans,poly-cis-dolichyl phosphate + phosphate + H(+) [RHEA:14385]
Member: dolichyl-phosphate-mannose--protein mannosyltransferase (EC 2.4.1.109). Genes: CDD81_733 (A0A2C5XV65), CDD82_4244 (A0A2C5Z1Z7), CDD82_1690 (A0A2C5ZL65)
  a di-trans,poly-cis-dolichyl beta-D-mannosyl phosphate + L-seryl-[protein] = 3-O-(alpha-D-mannosyl)-L-seryl-[protein] + a di-trans,poly-cis-dolichyl phosphate + H(+) [RHEA:17377]
  a di-trans,poly-cis-dolichyl beta-D-mannosyl phosphate + L-threonyl-[protein] = 3-O-(alpha-D-mannosyl)-L-threonyl-[protein] + a di-trans,poly-cis-dolichyl phosphate + H(+) [RHEA:53396]
Member: dolichyl-phosphate beta-D-mannosyltransferase (EC 2.4.1.83). Genes: CDD81_3456 (A0A2C5XJN5), CDD82_6865 (A0A2C5XYF7)
  a di-trans,poly-cis-dolichyl phosphate + GDP-alpha-D-mannose = a di-trans,poly-cis-dolichyl beta-D-mannosyl phosphate + GDP [RHEA:21184]
Member: dolichyl-diphosphooligosaccharide--protein glycotransferase (EC 2.4.99.18). Genes: CDD81_2995 (A0A2C5YHN7), CDD82_4616 (A0A2C5Z6Q6)
  a di-trans,poly-cis-dolichyl diphosphooligosaccharide + L-asparaginyl-[protein] = N(4)-(oligosaccharide-(1->4)-N-acetyl-beta-D-glucosaminyl-(1->4)-N-acetyl-beta-D-glucosaminyl)-L-asparaginyl-[protein] + a di-trans,poly-cis-dolichyl diphosphate + H(+) [RHEA:22980]
Member: GDP-Man:Man1GlcNAc2-PP-dolichol alpha-1,3-mannosyltransferase (EC 2.4.1.132); GDP-Man:Man2GlcNAc2-PP-dolichol alpha-1,6-mannosyltransferase (EC 2.4.1.257). Genes: CDD82_2510 (A0A2C5XW21)
  a beta-D-Man-(1->4)-beta-D-GlcNAc-(1->4)-alpha-D-GlcNAc-diphospho-di-trans,poly-cis-dolichol + GDP-alpha-D-mannose = an alpha-D-Man-(1->3)-beta-D-Man-(1->4)-beta-D-GlcNAc-(1->4)-alpha-D-GlcNAc-diphospho-di-trans,poly-cis-dolichol + GDP + H(+) [RHEA:29515]
  an alpha-D-Man-(1->3)-beta-D-Man-(1->4)-beta-D-GlcNAc-(1->4)-alpha-D-GlcNAc-diphospho-di-trans,poly-cis-dolichol + GDP-alpha-D-mannose = an alpha-D-Man-(1->3)-[alpha-D-Man-(1->6)]-beta-D-Man-(1->4)-beta-D-GlcNAc-(1->4)-alpha-D-GlcNAc-diphospho-di-trans,poly-cis-dolichol + GDP + H(+) [RHEA:29519]
Member: GDP-Man:Man2GlcNAc2-PP-dolichol alpha-1,6-mannosyltransferase (EC 2.4.1.257); GDP-Man:Man1GlcNAc2-PP-dolichol alpha-1,3-mannosyltransferase (EC 2.4.1.132). Genes: CDD81_2910 (A0A2C5YJP4)
  an alpha-D-Man-(1->3)-beta-D-Man-(1->4)-beta-D-GlcNAc-(1->4)-alpha-D-GlcNAc-diphospho-di-trans,poly-cis-dolichol + GDP-alpha-D-mannose = an alpha-D-Man-(1->3)-[alpha-D-Man-(1->6)]-beta-D-Man-(1->4)-beta-D-GlcNAc-(1->4)-alpha-D-GlcNAc-diphospho-di-trans,poly-cis-dolichol + GDP + H(+) [RHEA:29519]
  a beta-D-Man-(1->4)-beta-D-GlcNAc-(1->4)-alpha-D-GlcNAc-diphospho-di-trans,poly-cis-dolichol + GDP-alpha-D-mannose = an alpha-D-Man-(1->3)-beta-D-Man-(1->4)-beta-D-GlcNAc-(1->4)-alpha-D-GlcNAc-diphospho-di-trans,poly-cis-dolichol + GDP + H(+) [RHEA:29515]
Member: GDP-Man:Man3GlcNAc2-PP-dolichol alpha-1,2-mannosyltransferase (EC 2.4.1.131). Genes: CDD81_3861 (A0A2C5Y5N8), CDD82_3229 (A0A2C5ZTJ4)
  an alpha-D-Man-(1->3)-[alpha-D-Man-(1->6)]-beta-D-Man-(1->4)-beta-D-GlcNAc-(1->4)-alpha-D-GlcNAc-diphospho-di-trans,poly-cis-dolichol + 2 GDP-alpha-D-mannose = an alpha-D-Man-(1->2)-alpha-D-Man-(1->2)-alpha-D-Man-(1->3)-[alpha-D-Man-(1->6)]-beta-D-Man-(1->4)-beta-D-GlcNAc-(1->4)-alpha-D-GlcNAc-diphospho-di-trans,poly-cis-dolichol + 2 GDP + 2 H(+) [RHEA:29523]
Member: dolichyl-P-Man:Man5GlcNAc2-PP-dolichol alpha-1,3-mannosyltransferase (EC 2.4.1.258). Genes: CDD81_4606 (A0A2C5Y4G2), CDD82_1963 (A0A2C5ZE06)
  an alpha-D-Man-(1->2)-alpha-D-Man-(1->2)-alpha-D-Man-(1->3)-[alpha-D-Man-(1->6)]-beta-D-Man-(1->4)-beta-D-GlcNAc-(1->4)-alpha-D-GlcNAc-diphospho-di-trans,poly-cis-dolichol + a di-trans,poly-cis-dolichyl beta-D-mannosyl phosphate = an alpha-D-Man-(1->2)-alpha-D-Man-(1->2)-alpha-D-Man-(1->3)-[alpha-D-Man-(1->3)-alpha-D-Man-(1->6)]-beta-D-Man-(1->4)-beta-D-GlcNAc-(1->4)-alpha-D-GlcNAc-diphospho-di-trans,poly-cis-dolichol + a di-trans,poly-cis-dolichyl phosphate + H(+) [RHEA:29527]
Member: dolichyl-P-Man:Man7GlcNAc2-PP-dolichol alpha-1,6-mannosyltransferase (EC 2.4.1.260). Genes: CDD82_2134 (A0A2C5XGA8), CDD81_2245 (A0A2C5Y7K1)
  an alpha-D-Man-(1->2)-alpha-D-Man-(1->2)-alpha-D-Man-(1->3)-[alpha-D-Man-(1->2)-alpha-D-Man-(1->3)-alpha-D-Man-(1->6)]-beta-D-Man-(1->4)-beta-D-GlcNAc-(1->4)-alpha-D-GlcNAc-diphospho-di-trans,poly-cis-dolichol + a di-trans,poly-cis-dolichyl beta-D-mannosyl phosphate = an alpha-D-Man-(1->2)-alpha-D-Man-(1->2)-alpha-D-Man-(1->3)-[alpha-D-Man-(1->2)-alpha-D-Man-(1->3)-[alpha-D-Man-(1->6)]-alpha-D-Man-(1->6)]-beta-D-Man-(1->4)-beta-D-GlcNAc-(1->4)-alpha-D-GlcNAc-diphospho-di-trans,poly-cis-dolichol + a di-trans,poly-cis-dolichyl phosphate + H(+) [RHEA:29535]
Member: dolichyl-P-Glc:Glc2Man9GlcNAc2-PP-dolichol alpha-1,2-glucosyltransferase (EC 2.4.1.256). Genes: CDD81_4621 (A0A2C5YAA8), CDD82_2935 (A0A2C5ZFY6)
  an alpha-D-Glc-(1->3)-alpha-D-Glc-(1->3)-alpha-D-Man-(1->2)-alpha-D-Man-(1->2)-alpha-D-Man-(1->3)-[alpha-D-Man-(1->2)-alpha-D-Man-(1->3)-[alpha-D-Man-(1->2)-alpha-D-Man-(1->6)]-alpha-D-Man-(1->6)]-beta-D-Man-(1->4)-beta-D-GlcNAc-(1->4)-alpha-D-GlcNAc-diphospho-di-trans,poly-cis-dolichol + a di-trans,poly-cis-dolichyl beta-D-glucosyl phosphate = a alpha-D-Glc-(1->2)-alpha-D-Glc-(1->3)-alpha-D-Glc-(1->3)-alpha-D-Man-(1->2)-alpha-D-Man-(1->2)-alpha-D-Man-(1->3)-[alpha-D-Man-(1->2)-alpha-D-Man-(1->3)-[alpha-D-Man-(1->2)-alpha-D-Man-(1->6)]-alpha-D-Man-(1->6)]-beta-D-Man-(1->4)-beta-D-GlcNAc-(1->4)-alpha-D-GlcNAc-diphospho-di-trans,poly-cis-dolichol + a di-trans,poly-cis-dolichyl phosphate + H(+) [RHEA:29543]
Member: dolichyl-P-Glc:Glc1Man9GlcNAc2-PP-dolichol alpha-1,3-glucosyltransferase (EC 2.4.1.265). Genes: CDD81_748 (A0A2C5Y2M4), CDD82_4873 (A0A2C5Z5Y4)
  an alpha-D-Glc-(1->3)-alpha-D-Man-(1->2)-alpha-D-Man-(1->2)-alpha-D-Man-(1->3)-[alpha-D-Man-(1->2)-alpha-D-Man-(1->3)-[alpha-D-Man-(1->2)-alpha-D-Man-(1->6)]-alpha-D-Man-(1->6)]-beta-D-Man-(1->4)-beta-D-GlcNAc-(1->4)-alpha-D-GlcNAc-diphospho-di-trans,poly-cis-dolichol + a di-trans,poly-cis-dolichyl beta-D-glucosyl phosphate = an alpha-D-Glc-(1->3)-alpha-D-Glc-(1->3)-alpha-D-Man-(1->2)-alpha-D-Man-(1->2)-alpha-D-Man-(1->3)-[alpha-D-Man-(1->2)-alpha-D-Man-(1->3)-[alpha-D-Man-(1->2)-alpha-D-Man-(1->6)]-alpha-D-Man-(1->6)]-beta-D-Man-(1->4)-beta-D-GlcNAc-(1->4)-alpha-D-GlcNAc-diphospho-di-trans,poly-cis-dolichol + a di-trans,poly-cis-dolichyl phosphate + H(+) [RHEA:31307]
Member: ditrans,polycis-polyprenyl diphosphate synthase [(2E,6E)-farnesyl diphosphate specific] (EC 2.5.1.87). Genes: CDD81_2257 (A0A2C5Y9U1), CDD82_2868 (A0A2C5ZFX3)
  n isopentenyl diphosphate + (2E,6E)-farnesyl diphosphate = a di-trans,poly-cis-polyprenyl diphosphate + n diphosphate [RHEA:53008]
Member: dolichyl-phosphate-mannose--protein mannosyltransferase (EC 2.4.1.109). Genes: CDD81_5133 (A0A2C5XIN3), CDD82_5498 (A0A2C5Y5L2), CDD81_2280 (A0A2C5YDE2)
  a di-trans,poly-cis-dolichyl beta-D-mannosyl phosphate + L-threonyl-[protein] = 3-O-(alpha-D-mannosyl)-L-threonyl-[protein] + a di-trans,poly-cis-dolichyl phosphate + H(+) [RHEA:53396]
  a di-trans,poly-cis-dolichyl beta-D-mannosyl phosphate + L-seryl-[protein] = 3-O-(alpha-D-mannosyl)-L-seryl-[protein] + a di-trans,poly-cis-dolichyl phosphate + H(+) [RHEA:17377]
Member: mannosyl-oligosaccharide 1,2-alpha-mannosidase (EC 3.2.1.113). Genes: CDD81_927 (A0A2C5XBD8), CDD81_2285 (A0A2C5Y7P0), CDD82_4258 (A0A2C5ZLS6)
  N(4)-(alpha-D-Man-(1->2)-alpha-D-Man-(1->2)-alpha-D-Man-(1->3)-[alpha-D-Man-(1->2)-alpha-D-Man-(1->3)-[alpha-D-Man-(1->2)-alpha-D-Man-(1->6)]-alpha-D-Man-(1->6)]-beta-D-Man-(1->4)-beta-D-GlcNAc-(1->4)-beta-D-GlcNAc)-L-asparaginyl-[protein] (N-glucan mannose isomer 9A1,2,3B1,2,3) + 4 H2O = N(4)-(alpha-D-Man-(1->3)-[alpha-D-Man-(1->3)-[alpha-D-Man-(1->6)]-alpha-D-Man-(1->6)]-beta-D-Man-(1->4)-beta-D-GlcNAc-(1->4)-beta-D-GlcNAc)-L-asparaginyl-[protein] (N-glucan mannose isomer 5A1,2) + 4 beta-D-mannose [RHEA:56008]
  N(4)-(alpha-D-Man-(1->2)-alpha-D-Man-(1->2)-alpha-D-Man-(1->3)-[alpha-D-Man-(1->3)-[alpha-D-Man-(1->2)-alpha-D-Man-(1->6)]-alpha-D-Man-(1->6)]-beta-D-Man-(1->4)-beta-D-GlcNAc-(1->4)-beta-D-GlcNAc)-L-asparaginyl-[protein] (N-glucan mannose isomer 8A1,2,3B1,3) + 3 H2O = N(4)-(alpha-D-Man-(1->3)-[alpha-D-Man-(1->3)-[alpha-D-Man-(1->6)]-alpha-D-Man-(1->6)]-beta-D-Man-(1->4)-beta-D-GlcNAc-(1->4)-beta-D-GlcNAc)-L-asparaginyl-[protein] (N-glucan mannose isomer 5A1,2) + 3 beta-D-mannose [RHEA:56028]
Member: mannosyl-oligosaccharide 1,2-alpha-mannosidase (EC 3.2.1.113). Genes: CDD82_1685 (A0A2C5ZHL5)
  N(4)-(alpha-D-Man-(1->2)-alpha-D-Man-(1->2)-alpha-D-Man-(1->3)-[alpha-D-Man-(1->3)-[alpha-D-Man-(1->2)-alpha-D-Man-(1->6)]-alpha-D-Man-(1->6)]-beta-D-Man-(1->4)-beta-D-GlcNAc-(1->4)-beta-D-GlcNAc)-L-asparaginyl-[protein] (N-glucan mannose isomer 8A1,2,3B1,3) + 3 H2O = N(4)-(alpha-D-Man-(1->3)-[alpha-D-Man-(1->3)-[alpha-D-Man-(1->6)]-alpha-D-Man-(1->6)]-beta-D-Man-(1->4)-beta-D-GlcNAc-(1->4)-beta-D-GlcNAc)-L-asparaginyl-[protein] (N-glucan mannose isomer 5A1,2) + 3 beta-D-mannose [RHEA:56028]
  N(4)-(alpha-D-Man-(1->2)-alpha-D-Man-(1->2)-alpha-D-Man-(1->3)-[alpha-D-Man-(1->2)-alpha-D-Man-(1->3)-[alpha-D-Man-(1->2)-alpha-D-Man-(1->6)]-alpha-D-Man-(1->6)]-beta-D-Man-(1->4)-beta-D-GlcNAc-(1->4)-beta-D-GlcNAc)-L-asparaginyl-[protein] (N-glucan mannose isomer 9A1,2,3B1,2,3) + 4 H2O = N(4)-(alpha-D-Man-(1->3)-[alpha-D-Man-(1->3)-[alpha-D-Man-(1->6)]-alpha-D-Man-(1->6)]-beta-D-Man-(1->4)-beta-D-GlcNAc-(1->4)-beta-D-GlcNAc)-L-asparaginyl-[protein] (N-glucan mannose isomer 5A1,2) + 4 beta-D-mannose [RHEA:56008]
Member: polyprenal reductase (EC 1.3.1.94). Genes: CDD81_2434 (A0A2C5XRG0), CDD82_1816 (A0A2C5ZLR1)
  a di-trans,poly-cis-dolichal + NADP(+) = a di-trans,poly-cis-polyprenal + NADPH + H(+) [RHEA:80727]
Other members. Genes: CDD81_3961 (A0A2C5X731), CDD81_2111 (A0A2C5X7R7), CDD81_3349 (A0A2C5XE67), CDD82_2311 (A0A2C5XF59), CDD81_4273 (A0A2C5XNL7), CDD82_7463 (A0A2C5XVH9), CDD81_3405 (A0A2C5XX61), CDD81_1302 (A0A2C5Y010), CDD81_7183 (A0A2C5Y122), CDD82_6322 (A0A2C5Y163), CDD81_7244 (A0A2C5Y5T0), CDD81_5686 (A0A2C5Y9F8), CDD81_4700 (A0A2C5Y9P5), CDD81_4634 (A0A2C5Y9W6), CDD81_582 (A0A2C5YBH3), CDD81_7859 (A0A2C5YEY2), CDD82_692 (A0A2C5YFG5), CDD81_6955 (A0A2C5YG60), CDD82_7512 (A0A2C5YRZ1), CDD82_7104 (A0A2C5YS40), CDD82_7173 (A0A2C5YTM2), CDD82_6524 (A0A2C5YUJ2), CDD82_5697 (A0A2C5Z1E9), CDD82_4644 (A0A2C5Z1V1), CDD82_4369 (A0A2C5Z749), CDD82_4475 (A0A2C5Z7K6), CDD82_1055 (A0A2C5ZPR9), CDD82_6408 (A0A2C5ZR40), CDD82_3844 (A0A2C5ZT63)

Pathway: protein glycosylation (protein modification) in Ophiocordyceps australis.
